XMP biosynthesis via salvage pathway in Pelosinus propionicus DSM 13327

Class: Purine metabolism. Proteins placed by automatic annotation (unreviewed entries).

Sub-pathway: XMP from xanthine
Step 1 of 1: xanthine phosphoribosyltransferase (EC 2.4.2.22). Genes: xpt (SAMN04490355_107414, A0A1I4PVN8), xpt (SAMN04490355_10849, A0A1I4Q5H4)
  XMP + diphosphate = xanthine + 5-phospho-alpha-D-ribose 1-diphosphate [RHEA:10800]
